Gut microbiome atlas model msp_0743: genome-scale metabolic model of unclassified Bacteroidales (metagenomic species pangenome msp_0743)
An automatically built model of a metagenomic species pangenome from the Human Gut Microbiome Atlas. It has no gene rules.

The model has 1416 reactions, 1422 metabolites and 0 genes. Metabolites by compartment: cytosol 1283, boundary 138, extracellularC 1.
The model file names no subsystems; reactions are grouped by the subsystem or pathway that their identifiers have in BiGG, VMH, KEGG or MetaCyc, so a group may be only a fragment of its pathway.

Subsystems (reactions, genes):
- Reactions with no subsystem: 423, 0
- Transport: 149, 0
- Exchange and demand reactions: 130, 0
- Purine metabolism: 57, 0
- Pyrimidine metabolism: 43, 0
- Fatty acid biosynthesis: 41, 0
- Porphyrin and chlorophyll metabolism: 39, 0
- Glycine, serine and threonine metabolism: 20, 0
- Cysteine and methionine metabolism: 18, 0
- Aminoacyl-tRNA biosynthesis: 18, 0
- Glycolysis / Gluconeogenesis: 16, 0
- Arginine and proline metabolism: 16, 0
- One carbon pool by folate: 16, 0
- Terpenoid backbone biosynthesis: 16, 0
- Amino sugar and nucleotide sugar metabolism: 15, 0
- Alanine, aspartate and glutamate metabolism: 13, 0
- Phenylalanine, tyrosine and tryptophan biosynthesis: 13, 0
- Nicotinate and nicotinamide metabolism: 12, 0
- Folate biosynthesis: 12, 0
- Lysine biosynthesis: 12, 0
- Lipopolysaccharide biosynthesis: 12, 0
- Ubiquinone and other terpenoid-quinone biosynthesis: 11, 0
- Starch and sucrose metabolism: 10, 0
- Pentose phosphate pathway: 10, 0
- Histidine metabolism: 10, 0
- Drug metabolism - other enzymes: 10, 0
- Pantothenate and CoA biosynthesis: 9, 0
- Thiamine metabolism: 9, 0
- Butanoate metabolism: 9, 0
- Fatty Acid Degradation: 9, 0
- Pyruvate metabolism: 8, 0
- Phenylalanine metabolism: 8, 0
- Glycerophospholipid metabolism: 8, 0
- Peptidoglycan biosynthesis: 8, 0
- Lysine degradation: 7, 0
- Glycerolipid metabolism: 7, 0
- Vitamin B6 metabolism: 6, 0
- Pentose and glucuronate interconversions: 6, 0
- Streptomycin biosynthesis: 6, 0
- Glyoxylate and dicarboxylate metabolism: 6, 0
- Methane metabolism: 6, 0
- Valine, leucine and isoleucine degradation: 6, 0
- Propanoate metabolism: 6, 0
- Biosynthesis of unsaturated fatty acids: 6, 0
- Nitrogen metabolism: 5, 0
- Galactose metabolism: 5, 0
- Citrate cycle (TCA cycle): 5, 0
- Benzoate degradation: 5, 0
- Fructose and mannose metabolism: 5, 0
- Biotin metabolism: 5, 0
- Chloroalkane and chloroalkene degradation: 5, 0
- beta-Alanine metabolism: 4, 0
- Glutathione metabolism: 4, 0
- Sulfur metabolism: 4, 0
- Tryptophan metabolism: 4, 0
- Primary bile acid biosynthesis: 4, 0
- D-Glutamine and D-glutamate metabolism: 3, 0
- Aminobenzoate degradation: 3, 0
- Inositol phosphate metabolism: 3, 0
- Sphingolipid metabolism: 3, 0
- alpha-Linolenic acid metabolism: 3, 0
- Nitrotoluene degradation: 3, 0
- Retinol metabolism: 3, 0
- Riboflavin metabolism: 2, 0
- Taurine and hypotaurine metabolism: 2, 0
- D-Alanine metabolism: 2, 0
- Carbon fixation in photosynthetic organisms: 2, 0
- Fatty acid elongation: 2, 0
- Steroid hormone biosynthesis: 2, 0
- Tyrosine metabolism: 2, 0
- Ascorbate and aldarate metabolism: 2, 0
- Selenocompound metabolism: 2, 0
- Naphthalene degradation: 2, 0
- adenosylcobalamin biosynthesis II (aerobic): 2, 0
- glycine betaine biosynthesis IV (from glycine): 2, 0
- Lipoic acid metabolism: 2, 0
- superpathway of fatty acid biosynthesis II (plant): 2, 0
- Tropane, piperidine and pyridine alkaloid biosynthesis: 1, 0
- pyruvate fermentation to acetate and lactate I: 1, 0
- superoxide radicals degradation: 1, 0
- superpathway of chorismate metabolism: 1, 0
- S-methyl-5-thio-alpha-D-ribose 1-phosphate degradation II: 1, 0
- beta-alanine biosynthesis II: 1, 0
- Toluene degradation: 1, 0
- Synthesis and degradation of ketone bodies: 1, 0
- superpathway of (Kdo)2-lipid A biosynthesis: 1, 0
- sedoheptulose bisphosphate bypass: 1, 0
- homospermidine biosynthesis: 1, 0
- L-lysine biosynthesis I: 1, 0
- Phosphonate and phosphinate metabolism: 1, 0
- D-Arginine and D-ornithine metabolism: 1, 0
- enterobacterial common antigen biosynthesis: 1, 0
- lactose degradation II: 1, 0
- Valine, leucine and isoleucine biosynthesis: 1, 0
- Chlorocyclohexane and chlorobenzene degradation: 1, 0
- acetyl-CoA fermentation to butanoate II: 1, 0
- Butirosin and neomycin biosynthesis: 1, 0
- Limonene and pinene degradation: 1, 0
- Phenylpropanoid biosynthesis: 1, 0
- Biosynthesis of ansamycins: 1, 0
- Caprolactam degradation: 1, 0
- superpathway of L-arginine and L-ornithine degradation: 1, 0
- long-chain fatty acid activation: 1, 0
- N-Glycan biosynthesis: 1, 0
- Ether lipid metabolism: 1, 0
- Glycosphingolipid biosynthesis - ganglio series: 1, 0
- Penicillin and cephalosporin biosynthesis: 1, 0
- hypusine biosynthesis: 1, 0
- UREA CYCLE: 1, 0
- vancomycin resistance I: 1, 0
- heptadecane biosynthesis: 1, 0
- 9-decynoate biosynthesis: 1, 0
- superpathway of cytosolic glycolysis (plants), pyruvate dehydrogenase and TCA cycle: 1, 0
- superpathway of phospholipid biosynthesis I (bacteria): 1, 0
- sulfide oxidation III (persulfide dioxygenase): 1, 0
- ATP biosynthesis: 1, 0
- L-leucine degradation I: 1, 0

Biomass reaction Biomass_Bacteria: 54.613 H2O + 59.98 ATP + 0.001787 NAD + 4.5e-05 NADH + 0.000335 NADPH + 0.000112 NADP + 0.000168 CoA + 0.01128 NH3 + 0.000223 FAD + 0.000223 Pyridoxal phosphate + 0.000223 S-Adenosyl-L-methionine + 0.000279 Acetyl-CoA + 0.2557 L-Glutamate + 0.000223 Heme + 0.003008 Mn2+ + 0.5953 Glycine + 0.003008 Zn2+ + 0.4991 L-Alanine + 0.2091 GTP + 0.3334 L-Lysine + 0.2342 L-Aspartate + 0.000223 GSH + 0.00376 Sulfate + 0.2874 L-Arginine + 0.1298 CTP + 0.2557 L-Glutamine + 0.2097 L-Serine + 0.000223 TPP + 0.003008 Cu2+ + 0.1493 L-Methionine + 0.1401 UTP + 0.004512 Ca2+ + 0.05523 L-Tryptophan + 0.18 L-Phenylalanine + 0.134 L-Tyrosine + 3.1e-05 Malonyl-CoA + 9.8e-05 Succinyl-CoA + 0.08899 L-Cysteine + 0.000223 Tetrahydrofolate + 0.004512 Cl- + 0.4378 L-Leucine + 0.02481 dATP + 0.03327 Putrescine + 0.0921 L-Histidine + 0.000223 5-10-Methylenetetrahydrofolate + 0.2148 L-Proline + 0.2342 L-Asparagine + 0.003008 Co2+ + 0.4119 L-Valine + 0.2465 L-Threonine + 0.000223 10-Formyltetrahydrofolate + 0.000223 Chorismate + 0.000223 Riboflavin + 0.02561 dGTP + 0.007519 Mg + 0.006744 Spermidine + 0.2823 L-Isoleucine + 0.000223 5-Methyltetrahydrofolate + 0.02561 dCTP + 0.02481 TTP + 0.000223 Siroheme + 5.5e-05 Bactoprenyl diphosphate + 0.006767 Fe2+ + 0.006767 fe3 + 0.001345 two linked disacharide tripeptide murein units (uncrosslinked, middle of chain) + 0.000605 two disacharide linked murein units, tripeptide crosslinked tetrapeptide (A2pm->D-ala) (middle of chain) + 0.005381 two linked disacharide tetrapeptide murein units (uncrosslinked, middle of chain) + 0.005448 two disacharide linked murein units, tetrapeptide corsslinked tetrapeptide (A2pm->D-ala) (middle of chain) + 0.000673 three disacharide linked murein units (tetrapeptide crosslinked tetrapeptide (A2pm->D-ala) & tetrapeptide corsslinked tetrapeptide (A2pm->D-ala)) (middle of chain) => 59.81 ADP + 58.8062 Phosphate + 0.7498 PPi + 59.81 H+ + Biomass